Organism: Rattus norvegicus (translated from human by orthology)
Evidence: text mining, prediction, high-throughput screens or automatic expansion of pathway diagrams; not curated as such by hand

Text-mined or predicted regulation:
1. Transcription factors without a cited paper, each regulates transcription of [this gene product]: A0A8I5ZMQ8, Egr1, Ets1, Fos, Foxa1 [PAZAR, DoRothEA confidence D]; A6JMJ5, A6KIC0, Arid2, Irf2, Sp2, Tgif2 [ReMap, DoRothEA confidence D]; Hnf4a [HOCOMOCO, JASPAR, PAZAR, DoRothEA confidence C]; Nr2c2 [HOCOMOCO, JASPAR, ReMap, DoRothEA confidence C]; Nrf1 [ENCODE-proximal]

Target: Txnl1
Identifier: A0A8I5ZXD4